BORA: predicted functional interactions
Reactome functional interaction network. Organism: Homo sapiens.

- BORA has a predicted functional interaction (classifier score) with CENPE (0.89), FBXO5 (0.89), KIF14 (0.90), SPAG5 (0.89), STIL (0.89).